Organism: Brassica rapa. Proteins placed by automatic annotation (unreviewed entries).

Other members. Genes: Bra000394 (M4C866), Bra039323 (M4FE02), BRAPAZ1V2_A03P25080.2 (A0A3P5ZUY9), BRAPAZ1V2_A04P35280.2 (A0A3P6CRD7)

Pathway: phospholipid metabolism (lipid metabolism) in Brassica rapa.
